Protein biosynthesis > organelle machinery > translation termination > peptide chain release factor (PrfB)
Sequoiadendron giganteum, MapMan bin assignment (PLAZA 5.0)

Identifier: 17.7.5.2
Parent bin: Protein biosynthesis > organelle machinery > translation termination

Genes assigned to this bin (1):
- SEGI_18756
